Organism: Bipolaris maydis C5. Proteins placed by automatic annotation (unreviewed entries).

Sub-pathway: chorismate from D-erythrose 4-phosphate and phosphoenolpyruvate
Step 1 of 7: 3-deoxy-7-phosphoheptulonate synthase (EC 2.5.1.54). Genes: COCHEDRAFT_1138865 (M2UQ42)
  D-erythrose 4-phosphate + phosphoenolpyruvate + H2O = 7-phospho-2-dehydro-3-deoxy-D-arabino-heptonate + phosphate [RHEA:14717]
Step 6 of 7: 3-phosphoshikimate 1-carboxyvinyltransferase (EC 2.5.1.19); 3-dehydroquinate synthase (EC 4.2.3.4); 3-dehydroquinate dehydratase (EC 4.2.1.10); shikimate dehydrogenase (NADP(+)) (EC 1.1.1.25); shikimate kinase (EC 2.7.1.71). Genes: COCHEDRAFT_1207375 (M2UEI7)
  3-phosphoshikimate + phosphoenolpyruvate = 5-O-(1-carboxyvinyl)-3-phosphoshikimate + phosphate [RHEA:21256]
  7-phospho-2-dehydro-3-deoxy-D-arabino-heptonate = 3-dehydroquinate + phosphate [RHEA:21968]
  3-dehydroquinate = 3-dehydroshikimate + H2O [RHEA:21096]
  shikimate + NADP(+) = 3-dehydroshikimate + NADPH + H(+) [RHEA:17737]
  shikimate + ATP = 3-phosphoshikimate + ADP + H(+) [RHEA:13121]
Step 7 of 7: chorismate synthase (EC 4.2.3.5). Genes: COCHEDRAFT_1165110 (M2VCS0)
  5-O-(1-carboxyvinyl)-3-phosphoshikimate = chorismate + phosphate [RHEA:21020]

Pathway: chorismate biosynthesis (metabolic intermediate biosynthesis) in Bipolaris maydis C5.
